Response to Drought

Organism: Juglans regia
Source: Plant Reactome R-JRE-9623744

Inferred computationally, by protein orthology, from the curated rice pathway; names of forms and residue numbers follow that pathway's proteins.

Parent pathway: Responses to stimuli: abiotic stimuli and stresses
Contains the pathways:
- HSFA7/ HSFA6B-regulatory network-induced by drought and ABA.
- Abscisic acid (ABA) mediated signaling

Genes (sub-pathways included) (30): Jr03_14620, Jr03_14630, Jr03_14640, Jr03_14650, Jr07_02390, Jr12_01290, Jr12_01300, Jr12_01310, Jr12_01320, Jr12_01330, Jr12_17520, Jr12_17530, Jr12_23550, Jr13_10460, Jr13_10470, Jr13_10480, Jr13_10490, LOC108979915, LOC108982764, LOC108983349, LOC108984588, LOC108990191, LOC108990830, LOC108991672, LOC108998487, LOC109003067, LOC109006664, LOC109008885, LOC109008983, LOC109017805